Organism: Sequoiadendron giganteum
Source: MapMan bin assignment (PLAZA 5.0)

Genes assigned to this bin (1):
- SEGI_32320

MapMan bin: Nucleotide metabolism > purines > catabolism > NSH1-NSH2 nucleoside hydrolase heterodimer > component NSH1
Identifier: 6.1.5.3.1
Parent bin: Nucleotide metabolism > purines > catabolism > NSH1-NSH2 nucleoside hydrolase heterodimer
